1-deoxy-D-xylulose 5-phosphate biosynthesis in Pannonibacter indicus

Class: Metabolic intermediate biosynthesis. Proteins placed by automatic annotation (unreviewed entries).

Sub-pathway: 1-deoxy-D-xylulose 5-phosphate from D-glyceraldehyde 3-phosphate and pyruvate
Step 1 of 1: 1-deoxy-D-xylulose-5-phosphate synthase (EC 2.2.1.7). Genes: dxs (Ga0061067_103427, A0A0K6HW20)
  D-glyceraldehyde 3-phosphate + pyruvate + H(+) = 1-deoxy-D-xylulose 5-phosphate + CO2 [RHEA:12605]
